Organism: Lolium perenne
Source: MapMan bin assignment (PLAZA 5.0)

Cytosolic glucanotransferase (1):
V3.Lp_chr2_0G2436

Cytosolic alpha-glucan phosphorylase (1):
V3.Lp_chr3_0G20820

MapMan bin: Carbohydrate metabolism > starch metabolism > degradation > maltose metabolism
Identifier: 3.2.3.5
Parent bin: Carbohydrate metabolism > starch metabolism > degradation
Child terms with annotated genes: Carbohydrate metabolism > starch metabolism > degradation > maltose metabolism > cytosolic glucanotransferase (DPE2) (1); Carbohydrate metabolism > starch metabolism > degradation > maltose metabolism > cytosolic alpha-glucan phosphorylase (1)
